A KEGG organism pathway
Organism: Promethearchaeum syntrophicum (Prokaryotes > Archaea > Promethearchaeota > Promethearchaeum)
The steps and any description are KEGG's general ones. This genome's genes are matched to them by orthology.

## Reactions
  5-Aminopentanoate <=> 5-Oxopentanoate. 5-Aminopentanoate + 2-Oxoglutarate <=> 5-Oxopentanoate + L-Glutamate (R02274, EC 2.6.1.48). Catalysed by 4-aminobutyrate aminotransferase / (S)-3-amino-2-methylpropionate transaminase / 5-aminovalerate transaminase: hemL_2 (DSAG12_01484).
  Acetoacetyl-CoA => Acetyl-CoA. 2 Acetyl-CoA <=> CoA + Acetoacetyl-CoA (R00238, EC 2.3.1.9). Catalysed by acetyl-CoA C-acetyltransferase: DSAG12_03908, DSAG12_00079, DSAG12_00436.
  L-Lysine <=> D-Lysine (R00460, EC 5.1.1.10). Catalysed by amino-acid racemase: DSAG12_00623.
  Enzyme N6-(dihydrolipoyl)lysine => Enzyme N6-(lipoyl)lysine. Enzyme N6-(dihydrolipoyl)lysine + NAD+ <=> Enzyme N6-(lipoyl)lysine + NADH + H+ (R07618, EC 1.8.1.4). Catalysed by dihydrolipoyl dehydrogenase: lpdA_2 (DSAG12_03318).
  L-Lysine <=> (3S)-3,6-Diaminohexanoate (R00461, EC 5.4.3.2). Catalysed by lysine 2,3-aminomutase: ablA (DSAG12_00556).
  (3S)-3,6-Diaminohexanoate <=> (3S,5S)-3,5-Diaminohexanoate (R03275, EC 5.4.3.3). Catalysed by beta-lysine 5,6-aminomutase alpha subunit: DSAG12_00553; beta-lysine 5,6-aminomutase beta subunit: mtbC_2 (DSAG12_00552).
  (3S,5S)-3,5-Diaminohexanoate <=> (S)-5-Amino-3-oxohexanoic acid. (3S,5S)-3,5-Diaminohexanoate + H2O + NAD+ <=> (S)-5-Amino-3-oxohexanoic acid + Ammonia + NADH + H+ (R03349, EC 1.4.1.11). Catalysed by L-erythro-3,5-diaminohexanoate dehydrogenase: DSAG12_00557.
  (S)-5-Amino-3-oxohexanoic acid => Acetoacetate + L-3-Aminobutyryl-CoA. (S)-5-Amino-3-oxohexanoic acid + Acetyl-CoA <=> L-3-Aminobutyryl-CoA + Acetoacetate (R10564, EC 2.3.1.247). Catalysed by 3-keto-5-aminohexanoate cleavage enzyme: DSAG12_00568.
  L-3-Aminobutyryl-CoA => Crotonoyl-CoA. L-3-Aminobutyryl-CoA <=> Crotonoyl-CoA + Ammonia (R03030, EC 4.3.1.14). Catalysed by 3-aminobutyryl-CoA ammonia-lyase: DSAG12_00569.
  D-Lysine <=> (2R,5S)-2,5-Diaminohexanoate (R02852, EC 5.4.3.3). Catalysed by beta-lysine 5,6-aminomutase alpha subunit: DSAG12_00553; beta-lysine 5,6-aminomutase beta subunit: mtbC_2.

The pathway described above: Lysine degradation - Promethearchaeum syntrophicum
KEGG pathway psyt00310
Class: Metabolism > Amino acid metabolism
